Organism: Mus musculus (translated from human by orthology)
Evidence: text mining, prediction, high-throughput screens or automatic expansion of pathway diagrams; not curated as such by hand

Text-mined or predicted regulation:
Transcription factors without a cited paper, each regulates transcription of [this gene product]: Ctcf, E2f4, Egr1 [PAZAR, DoRothEA confidence D]

Target: Syce3
Identifier: B5KM66
Protein name: Synaptonemal complex central element protein 3